Oxidoreductases: acting on a sulfur group of donors (EC 1.8) in the metabolic network seed_Seed169963_1 of Listeria monocytogenes serovar 1/2a (strain ATCC BAA-679 / EGD-e)

- Dihydrolipoamide:NAD+ oxidoreductase (rxn01241): (R)-lipoamide + NADH + H(+) <=> (R)-dihydrolipoamide + NAD(+) [cytoplasm]. Genes: peg.1047 or peg.1363. EC 1.8.1.4
- glutathione:NADP+ oxidoreductase (rxn00086): NADP(+) + 2 glutathione <=> NADPH + H(+) + glutathione disulfide [cytoplasm]. Genes: peg.899. EC 1.8.1.7
- hydrogen-sulfide:NADP+ oxidoreductase (rxn00623): 3 NADPH + 4 H(+) + sulfite => hydrogen sulfide + 3 NADP(+) + 3 H2O [cytoplasm]. EC 1.8.1.2
- dihydrolipoylprotein:NAD+ oxidoreductase (rxn06493): NADH + Lipoylprotein <=> NAD(+) + Dihydrolipolprotein [cytoplasm]. Genes: (peg.1341 and peg.1342 and peg.2415) or peg.2415. EC 1.8.1.4
- NADPH:oxidized-thioredoxin oxidoreductase (rxn05289): NADP(+) + Thioredoxin <=> NADPH + trdox [cytoplasm]. Genes: peg.2468 or peg.1952 or peg.2380. EC 1.8.1.9
- AMP,sulfite:thioredoxin-disulfide oxidoreductase(adenosine-5'-phosphosulfate-forming) (rxn05256): adenosine 5'-phosphosulfate + Thioredoxin => AMP + sulfite + trdox [cytoplasm]. EC 1.8.4.10
- L-methionine:oxidized-thioredoxin S-oxidoreductase (rxn06077): L-methionine S-oxide + Thioredoxin <=> trdox + L-methionine + H2O [cytoplasm]. Genes: peg.1852. EC 1.8.4.13, 1.8.4.14
